Adenosylcobalamin biosynthesis in Inhella crocodyli

Class: Cofactor biosynthesis. Proteins placed by automatic annotation (unreviewed entries).

Sub-pathway: adenosylcobalamin from cob(II)yrinate a,c-diamide
Step 7 of 7: adenosylcobinamide-GDP ribazoletransferase (EC 2.7.8.26). Genes: cobS (EOD73_10925, A0A3S2UCW7)
  alpha-ribazole + adenosylcob(III)inamide-GDP = adenosylcob(III)alamin + GMP + H(+) [RHEA:16049]
  alpha-ribazole 5'-phosphate + adenosylcob(III)inamide-GDP = adenosylcob(III)alamin 5'-phosphate + GMP + H(+) [RHEA:23560]

Not placed at a step:
Other members. Genes: cobD (EOD73_01050, A0A3S3TBX9)
